Glycine cleavage in Egicoccus halophilus EGI 80432

Genome GCF_004300825.1 (Actinomycetota); 5 of 5 orthologous groups present.

- GcvP1, Glycine cleavage system protein P (pyridoxal-binding), N-terminal domain (COG0403; EC 1.4.4.2): ELR47_RS10275 (WP_205745189.1, 998 aa)
  N(6)-[(R)-lipoyl]-L-lysyl-[glycine-cleavage complex H protein] + glycine + H(+) = N(6)-[(R)-S(8)-aminomethyldihydrolipoyl]-L-lysyl-[glycine-cleavage complex H protein] + CO2
- GcvP2, Glycine cleavage system protein P (pyridoxal-binding), C-terminal domain (COG1003; EC 1.4.4.2): ELR47_RS10275 (WP_205745189.1, 998 aa)
  N(6)-[(R)-lipoyl]-L-lysyl-[glycine-cleavage complex H protein] + glycine + H(+) = N(6)-[(R)-S(8)-aminomethyldihydrolipoyl]-L-lysyl-[glycine-cleavage complex H protein] + CO2
- GcvT, Glycine cleavage system protein T (aminomethyltransferase) (COG0404; EC 2.1.2.10): ELR47_RS11295 (WP_205745208.1, 366 aa), ELR47_RS15910 (WP_130650773.1, 468 aa)
  N(6)-[(R)-S(8)-aminomethyldihydrolipoyl]-L-lysyl-[protein] + (6S)-5,6,7,8-tetrahydrofolate = N(6)-[(R)-dihydrolipoyl]-L-lysyl-[protein] + (6R)-5,10-methylene-5,6,7,8-tetrahydrofolate + NH4(+)
- GcvH, Glycine cleavage system protein H (lipoate-binding) (COG0509): ELR47_RS10310 (WP_130649823.1, 128 aa)
- Lpd, Dihydrolipoyl dehydrogenase (COG1249; EC 1.8.1.4): ELR47_RS09555 (WP_130649691.1, 469 aa), ELR47_RS11300 (WP_130649989.1, 620 aa), ELR47_RS14910 (WP_130650600.1, 483 aa), ELR47_RS16545 (WP_205745326.1, 468 aa)
  N(6)-[(R)-dihydrolipoyl]-L-lysyl-[protein] + NAD(+) = N(6)-[(R)-lipoyl]-L-lysyl-[protein] + NADH + H(+)
